RNA processing > pre-mRNA splicing > U2-type-intron-specific major spliceosome > U2 small nuclear ribonucleoprotein particle (snRNP) > pre-mRNA splicing factor (SPF30)
Aegilops tauschii, MapMan bin assignment (PLAZA 5.0)

Identifier: 16.2.1.2.6
Parent bin: RNA processing > pre-mRNA splicing > U2-type-intron-specific major spliceosome > U2 small nuclear ribonucleoprotein particle (snRNP)

Genes assigned to this bin (1):
- AET7Gv20800500
